A KEGG organism pathway
Organism: Novosphingobium sp. PP1Y (Prokaryotes > Bacteria > Alphaproteobacteria > Novosphingobium)
Genes are placed on KEGG's reference pathway by orthology. The organism may not use every step.

## Reaction sequence 1 (genes listed for only part of it)
(1) D-Erythrose 4-phosphate <=> 4-Phospho-D-erythronate. Reaction R01825. No gene is listed for this step.
(2) 4-Phospho-D-erythronate <=> 2-Oxo-3-hydroxy-4-phosphobutanoate. Reaction R04210. No gene is listed for this step.
(3) 2-Oxo-3-hydroxy-4-phosphobutanoate <=> O-Phospho-4-hydroxy-L-threonine. O-Phospho-4-hydroxy-L-threonine + 2-Oxoglutarate <=> 2-Oxo-3-hydroxy-4-phosphobutanoate + L-Glutamate (R05085, EC 2.6.1.52). Catalysed by phosphoserine aminotransferase: PP1Y_AT19485.
(4) O-Phospho-4-hydroxy-L-threonine => 2-Amino-3-oxo-4-phosphonooxybutyrate. O-Phospho-4-hydroxy-L-threonine + NAD+ <=> 2-Amino-3-oxo-4-phosphonooxybutyrate + NADH + H+ (R05681, EC 1.1.1.262). Catalysed by 4-hydroxythreonine-4-phosphate dehydrogenase: PP1Y_AT20419.
(5) 2-Amino-3-oxo-4-phosphonooxybutyrate => 3-Amino-2-oxopropyl phosphate. 2-Amino-3-oxo-4-phosphonooxybutyrate <=> 3-Amino-2-oxopropyl phosphate + CO2 (R07406, EC 1.1.1.262). Catalysed by 4-hydroxythreonine-4-phosphate dehydrogenase: PP1Y_AT20419.
(6) 3-Amino-2-oxopropyl phosphate => Pyridoxine phosphate. 3-Amino-2-oxopropyl phosphate + 1-Deoxy-D-xylulose 5-phosphate <=> Pyridoxine phosphate + Orthophosphate + 2 H2O (R05838, EC 2.6.99.2). Catalysed by pyridoxine 5-phosphate synthase: PP1Y_AT4732.
(7) Pyridoxine phosphate => Pyridoxal phosphate. Pyridoxine phosphate + Oxygen <=> Hydrogen peroxide + Pyridoxal phosphate (R00278, EC 1.4.3.5). Catalysed by pyridoxamine 5'-phosphate oxidase: PP1Y_AT563.

## Further reactions
  O-Phospho-4-hydroxy-L-threonine => 4-Hydroxy-L-threonine. O-Phospho-4-hydroxy-L-threonine + H2O <=> 4-Hydroxy-L-threonine + Orthophosphate (R05086, EC 4.2.3.1). Catalysed by threonine synthase: PP1Y_AT4801.
  Pyridoxine <=> Pyridoxal. Pyridoxine + Oxygen <=> Pyridoxal + Hydrogen peroxide (R01711, EC 1.4.3.5). Catalysed by pyridoxamine 5'-phosphate oxidase: PP1Y_AT563.
  Pyridoxamine phosphate => Pyridoxal phosphate. Pyridoxamine phosphate + H2O + Oxygen <=> Pyridoxal phosphate + Ammonia + Hydrogen peroxide (R00277, EC 1.4.3.5). Catalysed by pyridoxamine 5'-phosphate oxidase: PP1Y_AT563.
  Pyridoxamine <=> Pyridoxal. Pyridoxamine + H2O + Oxygen <=> Pyridoxal + Ammonia + Hydrogen peroxide (R01710, EC 1.4.3.5). Catalysed by pyridoxamine 5'-phosphate oxidase: PP1Y_AT563.

## Compounds on the reference map, across all species
Pyridoxal phosphate; L-Glutamine; D-Ribose 5-phosphate; D-Glyceraldehyde 3-phosphate; Succinate semialdehyde; Pyridoxal; Glycolaldehyde; D-Erythrose 4-phosphate; Pyridoxine; Pyridoxamine; Pyridoxine phosphate; Pyridoxamine phosphate; 4-Pyridoxate; 4-Pyridoxolactone; 2-(Acetamidomethylene)succinate; 3-Hydroxy-2-methylpyridine-5-carboxylate; 4-Phospho-D-erythronate; 2-(Hydroxymethyl)-4-oxobutanoate; 3-Hydroxy-2-methylpyridine-4,5-dicarboxylate; 2-(Hydroxymethyl)-3-(acetamidomethylene)succinate; 3-Hydroxy-4-hydroxymethyl-2-methylpyridine-5-carboxylate; 2-Methyl-3-hydroxy-5-formylpyridine-4-carboxylate; Isopyridoxal; 5-Pyridoxolactone; 2-Oxo-3-hydroxy-4-phosphobutanoate; O-Phospho-4-hydroxy-L-threonine; 4-Hydroxy-L-threonine; 2-Amino-3-oxo-4-phosphonooxybutyrate; 3-Amino-2-oxopropyl phosphate

This pathway is Vitamin B6 metabolism - Novosphingobium sp. PP1Y.
KEGG pathway npp00750
Class: Metabolism > Metabolism of cofactors and vitamins

## Related pathways
  Glycolysis / Gluconeogenesis; Pentose phosphate pathway; Glyoxylate and dicarboxylate metabolism; Butanoate metabolism; Thiamine metabolism
